Tetrahydrofolate interconversion in Holdemanella porci

Class: One-carbon metabolism. Proteins placed by automatic annotation (unreviewed entries).

Member: formate--tetrahydrofolate ligase (EC 6.3.4.3). Genes: fhs (FYJ55_08195, A0A6N7VIT2)
  (6S)-5,6,7,8-tetrahydrofolate + formate + ATP = (6R)-10-formyltetrahydrofolate + ADP + phosphate [RHEA:20221]
Member: methenyltetrahydrofolate cyclohydrolase (EC 3.5.4.9); methylenetetrahydrofolate dehydrogenase (NADP(+)) (EC 1.5.1.5). Genes: folD (FYJ55_09735, A0A6N7VH61)
  (6R)-5,10-methenyltetrahydrofolate + H2O = (6R)-10-formyltetrahydrofolate + H(+) [RHEA:23700]
  (6R)-5,10-methylene-5,6,7,8-tetrahydrofolate + NADP(+) = (6R)-5,10-methenyltetrahydrofolate + NADPH [RHEA:22812]
